Phenylacetate degradation in Bailinhaonella thermotolerans

Class: Aromatic compound metabolism. Proteins placed by automatic annotation (unreviewed entries).

Member: phenylacetate--CoA ligase (EC 6.2.1.30). Genes: D5H75_05780 (A0A3A4AVY6)
  2-phenylacetate + ATP + CoA = phenylacetyl-CoA + AMP + diphosphate [RHEA:20956]
